Organism: Colwellia psychrerythraea 34H. Proteins placed by automatic annotation (unreviewed entries).

Sub-pathway: L-valine from pyruvate
Step 1 of 4: acetolactate synthase (EC 2.2.1.6). Genes: ilvG (CPS_4843, Q47UP0), ilvH (CPS_3237, Q47Z43), ilvI (CPS_3236, Q47Z44)
  2 pyruvate + H(+) = (2S)-2-acetolactate + CO2 [RHEA:25249]
Step 4 of 4: branched-chain-amino-acid transaminase (EC 2.6.1.42). Genes: ilvE (CPS_4845, Q47UN8)
  L-leucine + 2-oxoglutarate = 4-methyl-2-oxopentanoate + L-glutamate [RHEA:18321]
  L-isoleucine + 2-oxoglutarate = (S)-3-methyl-2-oxopentanoate + L-glutamate [RHEA:24801]
  L-valine + 2-oxoglutarate = 3-methyl-2-oxobutanoate + L-glutamate [RHEA:24813]

Pathway: L-valine biosynthesis (amino-acid biosynthesis) in Colwellia psychrerythraea 34H.
